Organism: Setaria italica
Source: MapMan bin assignment (PLAZA 5.0)

Genes assigned to this bin (3):
- Seita.4G266800
- Seita.4G004600
- Seita.1G272700

MapMan bin: Multi-process regulation > circadian clock system > evening element regulation > clock factor (REVEILLE)
Identifier: 27.1.6.2
Parent bin: Multi-process regulation > circadian clock system > evening element regulation
